Organism: Tepidiphilus thermophilus. Proteins placed by automatic annotation (unreviewed entries).

Sub-pathway: L-tryptophan from chorismate
Step 1 of 5: anthranilate synthase (EC 4.1.3.27). Genes: trpE (Ga0061068_101192, A0A0K6IPM2)
  chorismate + L-glutamine = anthranilate + pyruvate + L-glutamate + H(+) [RHEA:21732]
Step 2 of 5: anthranilate phosphoribosyltransferase (EC 2.4.2.18). Genes: trpD (Ga0061068_101219, A0A0K6IPA7)
  N-(5-phospho-beta-D-ribosyl)anthranilate + diphosphate = 5-phospho-alpha-D-ribose 1-diphosphate + anthranilate [RHEA:11768]
Step 3 of 5: phosphoribosylanthranilate isomerase (EC 5.3.1.24). Genes: trpF (Ga0061068_101292, A0A0K6IQA3)
  N-(5-phospho-beta-D-ribosyl)anthranilate = 1-(2-carboxyphenylamino)-1-deoxy-D-ribulose 5-phosphate [RHEA:21540]
Step 4 of 5: indole-3-glycerol-phosphate synthase (EC 4.1.1.48). Genes: trpC (Ga0061068_101220, A0A0K6IPW1)
  1-(2-carboxyphenylamino)-1-deoxy-D-ribulose 5-phosphate + H(+) = (1S,2R)-1-C-(indol-3-yl)glycerol 3-phosphate + CO2 + H2O [RHEA:23476]
Step 5 of 5: tryptophan synthase (EC 4.2.1.20). Genes: trpB (Ga0061068_101130, A0A0K6IPA1), trpB (Ga0061068_101293, A0A0K6IQ94), trpA (Ga0061068_101294, A0A0K6IQA8)
  (1S,2R)-1-C-(indol-3-yl)glycerol 3-phosphate + L-serine = D-glyceraldehyde 3-phosphate + L-tryptophan + H2O [RHEA:10532]

Pathway: L-tryptophan biosynthesis (amino-acid biosynthesis) in Tepidiphilus thermophilus.
